Organism: Chlamydomonas reinhardtii
Source: MapMan bin assignment (PLAZA 5.0)

Genes assigned to this bin (1):
- CHLRE_03g181250v5 (uncharacterized protein)

MapMan bin: Photosynthesis > photophosphorylation > photosystem II > photosynthetic acclimation > non-photochemical quenching (NPQ) > qH-type antenna quenching > NPQ-regulatory protein (ROQH1)
Identifier: 1.1.1.5.3.2.3
Parent bin: Photosynthesis > photophosphorylation > photosystem II > photosynthetic acclimation > non-photochemical quenching (NPQ) > qH-type antenna quenching
